Disruption of postsynaptic signaling by CNV
Organism: Bos taurus. WikiPathways WP4875.
This pathway was inferred from Homo sapiens pathway WP4875.gpml (WP4875_r140145) with a 93.0% conversion rate.
Classified as: autism spectrum disorder; signaling pathway; neuron; schizophrenia

This pathway describes the disruption of postsynaptic signaling due to missing genes caused by copy  number variations (CNVs).

Interactions:
- RPH3A binds (NRXN2, NRXN1, NRXN3)
- (NRXN2, NRXN1, NRXN3) binds (NLGN2, NLGN1, NLGN3, NLGN4X (LOC100300059))
- (NLGN2, NLGN1, NLGN3, NLGN4X (LOC100300059)) binds ARC complex (DLG2:DLGAP1:DLG1:ARC complex)
- ARC - NMDAR complex (SHANK1:GRM1:STX1A:GRIN1:GRIN2A:GRIN2B:GRIN2C:GRIN2D:HOMER1:DLG1:DLG2:DLGAP1:CAMK2B:CAMK2G:CAMK2A:CAMK2D complex) binds RYR2
- ARC stimulates (MAPK3, MAPK1)
- ARC [nucleus] -> ARC [nucleus] (transcription/translation) (stimulated by (MAPK3, MAPK1))
- ARC [nucleus] leads to ARC
- ARC [nucleus] binds FMR1:CYFIP1 complex
- (CAMK2A, CAMK2B, CAMK2G, CAMK2D) -> (CAMK2G, CAMK2B, CAMK2A, CAMK2D) (transcription/translation) (stimulated by CYFIP1)

Also drawn, without a connecting line: Ca²⁺ [vesicle]

Genes and proteins (33): DLG2, DLGAP1, TJP1, SHANK1, GRM1, STX1A, FMR1, GRIN1, GRIN2A, GRIN2B, GRIN2C, GRIN2D, NRXN2, NLGN2, MAPK3, CAMK2A, CAMK2B, CAMK2G, NRXN1, NLGN1, DLG1, NRXN3, ARC, RYR2, NLGN3, LOC100300059, RPH3A, MAPK1, CYFIP1, CAMK2D, SYNGAP1, HOMER1, YWHAG

Metabolites: Ca²⁺ (CHEBI:29108)

Diagram labels: presynaptic membrane; synaptic cleft; ERK; postsynaptic terminal; cytoskeleton; binds to for transport; nucleus; Schizophrenia (de novo); Schizophrenia (other studies); Autism
References:
- Kirov G et al. (2012) De novo CNV analysis implicates specific abnormalities of postsynaptic signalling complexes in the pathogenesis of schizophrenia. Mol Psychiatry. PMID 22083728